Path2Models BMID000000141186: Glycerolipid metabolism
Organism: Listeria innocua serovar 6a (strain CLIP 11262)
8 reactions and 10 genes.
The model assigns no subsystems; reactions are grouped by the KEGG pathway of their KEGG reaction, so a group may be only a fragment of its pathway. Arrows are two-way because the pipeline did not curate directions.

- H(+) + 3-phospho-D-glycerate + ADP ⇌ D-glycerate + ATP in the intracellular. ATP:(R)-glycerate 3-phosphotransferase (EC 2.7.1.31), encoded by LIN_RS15345 [lin2965].
- H(+) + ADP + glycerone phosphate ⇌ ATP + glycerone in the intracellular. ATP:glycerone phosphotransferase (EC 2.7.1.29), encoded by dhaL2 [lin0365] or dhaK2 [lin0366] or dhaK1 [lin2843] or dhaL1 [lin2844].
- a 1,2-diacylglycerol-3-phosphate + CoA ⇌ 1-acyl-sn-glycerol 3-phosphate + acyl-CoA in the intracellular. acyl-CoA:1-acyl-sn-glycerol-3-phosphate 2-O-acyltransferase (EC 2.3.1.51), encoded by LIN_RS08585 [lin1688].
- CoA + 1-acyl-sn-glycerol 3-phosphate ⇌ acyl-CoA + sn-glycerol 3-phosphate(2-) in the intracellular. acyl-CoA:sn-glycerol-3-phosphate 1-O-acyltransferase (EC 2.3.1.15), encoded by plsY [lin1323] or plsX [lin1923].
- H(+) + sn-glycerol 3-phosphate(2-) + ADP ⇌ ATP + alditol in the intracellular. ATP:glycerol 3-phosphotransferase (EC 2.7.1.30), encoded by glpK [lin1573].
- H2O + sn-glycerol 3-phosphate(2-) ⇌ alditol + phosphate in the intracellular. sn-glycerol-3-phosphate phosphohydrolase (EC 3.1.3.21), encoded by glpK [lin1573].
- H(+) + a 1,2-diacylglycerol-3-phosphate + ADP ⇌ ATP + 1,2-diacyl-sn-glycerol in the intracellular. ATP:1,2-diacylglycerol 3-phosphotransferase (EC 2.7.1.107), encoded by LIN_RS07650 [lin1501].
- 1,2-diacyl-sn-glycerol + phosphate ⇌ a 1,2-diacylglycerol-3-phosphate + H2O in the intracellular. 1,2-diacyl-sn-glycerol 3-phosphate phosphohydrolase (EC 3.1.3.4, 3.1.3.81), encoded by LIN_RS07650 [lin1501].

Genes: LIN_RS15345, LIN_RS08585, plsY, plsX, dhaL2, dhaK2, dhaK1, dhaL1, glpK, LIN_RS07650